Phospholipid metabolism in Georgenia soli

Class: Lipid metabolism. Proteins placed by automatic annotation (unreviewed entries).

Other members. Genes: ATJ97_0541 (A0A2A9EHR9), ATJ97_0932 (A0A2A9EJN2)
